2763644.3 (emmamglass/ProbioticsAndWomensHealth): Propanoate metabolism
Organism: Zhenpiania hominis
9 reactions and 20 genes.
The model file names no subsystems; reactions are grouped by the subsystem or pathway that their identifiers have in BiGG, VMH, KEGG or MetaCyc, so a group may be only a fragment of its pathway.
Gene identifiers with a prefix, such as amic:Ami3637_04500, appear to be sequence matches in KEGG and can belong to other species.

1. Propane-1,3-diol:NAD+ 1-oxidoreductase, EC 1.1.1.1, 1.1.1.202
   Propanal + NADH + H+ <=> Optal + NAD  (cytosol)
   Genes: amic:Ami3637_04500

2. Lactoyl-Coa:Propanoate Coa-Transferase, EC 2.8.3.-, 2.8.3.1
   Lactoyl-CoA + Propionate <=> L-Lactate + Propionyl-CoA  (cytosol)
   Genes: fpla:A4U99_15640

3. 2-Oxobutanoate formate lyase, EC 2.3.1.-, 2.3.1.54
   2-Oxobutyrate + CoA <=> Propionyl-CoA + Formate  (cytosol)
   Genes: pace:A6070_02810 or cbn:CbC4_2142 or amic:Ami3637_11955 or ecas:ECBG_00900 or bprl:CL2_15450

4. PTAALT-RXN, EC 2.3.1.-, 2.3.1.222, 2.3.1.8
   Phosphate + Propionyl-CoA <=> Propionyl phosphate + CoA  (cytosol)
   Genes: amij:EQM06_02120 or rtg:NCTC13098_06494 or amic:Ami3637_03385 or bpro:PMF13cell1_04113

5. ATP:propanoate phosphotransferase, EC 2.7.2.1, 2.7.2.15
   ATP + Propionate <=> ADP + Propionyl phosphate  (cytosol)
   Genes: amij:EQM06_05960

6. 2-oxobutanoate:ferredoxin 2-oxidoreductase (CoA-propanoylating), EC 1.2.7.1, 1.2.7.2
   CoA + 2-Oxobutyrate + 2 Oxidizedferredoxin <=> CO2 + H+ + Propionyl-CoA + 2 Reducedferredoxin  (cytosol)
   Genes: amic:Ami3637_14290 or abut:Ami103574_10495 or amic:Ami3637_14275 or amic:Ami3637_14285

7. Glycerone-Phosphate Phosphate-Lyase (Methylglyoxal-Forming), EC 4.2.3.3
   Glycerone-phosphate => 2-Oxopropanal + Phosphate  (cytosol)
   Genes: amij:EQM06_01290

8. 2-Hydroxybutyrate:NAD+ oxidoreductase, EC 1.1.1.27
   2-Hydroxybutyrate + NAD <=> NADH + H+ + 2-Oxobutyrate  (cytosol)
   Genes: trm:JO41_06430

9. Lactoyl-CoA hydro-lyase, EC 4.2.1.54
   Lactoyl-CoA <=> Acrylyl-CoA + H2O  (cytosol)
   Genes: fnf:BSQ88_08505 or cbn:CbC4_1682